Cellular respiration > oxidative phosphorylation > cytochrome c > CCM cytochrome c maturation system (system I) > heme chaperone (CcmE)
Chenopodium quinoa, MapMan bin assignment (MapMan store resource 546)

Identifier: 2.4.4.2.2
Parent bin: Cellular respiration > oxidative phosphorylation > cytochrome c > CCM cytochrome c maturation system (system I)

Genes assigned to this bin (2):
- aur62002207-ra
- aur62015492-ra
